Gene list: KEGG_MICROTUBULE-ASSOCIATED_PROTEIN,_RP/EB_FAMILY
Species: Populus trichocarpa
Database: PlantGSEA
Description: microtubule-associated protein, RP/EB family

Genes (2):
Potri.012G069400, Potri.015G062900
